Organism: Thermoactinomyces mirandus. Proteins placed by automatic annotation (unreviewed entries).

Sub-pathway: L-glutamate 5-semialdehyde from L-glutamate
Step 1 of 2: glutamate 5-kinase (EC 2.7.2.11). Genes: proB (H2C83_09270, A0A7W1XSN1)
  L-glutamate + ATP = L-glutamyl 5-phosphate + ADP [RHEA:14877]
Step 2 of 2: glutamate-5-semialdehyde dehydrogenase (EC 1.2.1.41). Genes: proA (H2C83_09275, A0A7W1XSZ0)
  L-glutamate 5-semialdehyde + phosphate + NADP(+) = L-glutamyl 5-phosphate + NADPH + H(+) [RHEA:19541]

Sub-pathway: L-glutamate 5-semialdehyde from L-ornithine
Step 1 of 1: ornithine aminotransferase (EC 2.6.1.13). Genes: rocD (H2C83_00295, A0A7W2APU3)
  a 2-oxocarboxylate + L-ornithine = L-glutamate 5-semialdehyde + an L-alpha-amino acid [RHEA:13877]

Sub-pathway: L-proline from L-glutamate 5-semialdehyde
Step 1 of 1: pyrroline-5-carboxylate reductase (EC 1.5.1.2). Genes: proC (H2C83_01805, A0A7W1XQ03)
  L-proline + NADP(+) = (S)-1-pyrroline-5-carboxylate + NADPH + 2 H(+) [RHEA:14109]
  L-proline + NAD(+) = (S)-1-pyrroline-5-carboxylate + NADH + 2 H(+) [RHEA:14105]

Pathway: L-proline biosynthesis (amino-acid biosynthesis) in Thermoactinomyces mirandus.
